2-deoxy-D-ribose 1-phosphate degradation in Acanthocheilonema viteae

Class: Carbohydrate degradation. Proteins placed by automatic annotation (unreviewed entries).

Sub-pathway: D-glyceraldehyde 3-phosphate and acetaldehyde from 2-deoxy-alpha-D-ribose 1-phosphate
Step 2 of 2: deoxyribose-phosphate aldolase (EC 4.1.2.4). Genes: NAV_LOCUS4634 (A0A498SM73), NAV_LOCUS8494 (A0A498SMZ7)
  2-deoxy-D-ribose 5-phosphate = D-glyceraldehyde 3-phosphate + acetaldehyde [RHEA:12821]
